# RNA polymerase - Halobacteriovorax sp. BALOs_7
KEGG pathway hax03020
Organism: Halobacteriovorax sp. BALOs_7 (Prokaryotes > Bacteria > Bdellovibrionota > Halobacteriovorax)
Genes are placed on KEGG's reference pathway by orthology. The organism may not use every step.
Class: Genetic Information Processing > Transcription

## Genes
* rpoB (BALOs_2915): DNA-directed RNA polymerase, beta subunit [K03043; EC 2.7.7.6]
* rpoC (BALOs_2914): DNA-directed RNA polymerase, beta' subunit [K03046; EC 2.7.7.6]
* rpoA (BALOs_2882): DNA-directed RNA polymerase, alpha subunit [K03040; EC 2.7.7.6]
* rpoZ (BALOs_0168): DNA-directed RNA polymerase, omega subunit [K03060; EC 2.7.7.6]
